Naphthalene degradation - Lederbergia lenta
KEGG pathway blen00626
Organism: Lederbergia lenta (Prokaryotes > Bacteria > Bacilli > Lederbergia)
Genes are placed on KEGG's reference pathway by orthology. The organism may not use every step.
Class: Metabolism > Xenobiotics biodegradation and metabolism

[Reactions]
1-Hydroxymethylnaphthalene => 1-Naphthaldehyde. 1-Hydroxymethylnaphthalene + NAD+ <=> 1-Naphthaldehyde + NADH + H+ (R06917, EC 1.1.1.1). Catalysed by S-(hydroxymethyl)glutathione dehydrogenase / alcohol dehydrogenase: fdhA (NCTC4824_01224).
(2-Naphthyl)methanol => 2-Naphthaldehyde. (2-Naphthyl)methanol + NAD+ <=> 2-Naphthaldehyde + NADH + H+ (R06927, EC 1.1.1.1). Catalysed by S-(hydroxymethyl)glutathione dehydrogenase / alcohol dehydrogenase: fdhA.
